Organism: Stenotrophomonas chelatiphaga. Proteins placed by automatic annotation (unreviewed entries).

Member: ribonucleoside-diphosphate reductase (EC 1.17.4.1). Genes: ABB28_05075 (A0A0R0D2H2), ABB28_05070 (A0A0R0DDI8)
  a 2'-deoxyribonucleoside 5'-diphosphate + [thioredoxin]-disulfide + H2O = a ribonucleoside 5'-diphosphate + [thioredoxin]-dithiol [RHEA:23252]

Pathway: DNA replication (genetic information processing) in Stenotrophomonas chelatiphaga.
